Protein homeostasis > ubiquitin-proteasome system > 26S proteasome > 20S core particle > alpha-type components > component alpha type-3
Micromonas commoda, MapMan bin assignment (PLAZA 5.0)

Identifier: 19.2.5.1.1.3
Parent bin: Protein homeostasis > ubiquitin-proteasome system > 26S proteasome > 20S core particle > alpha-type components

Genes assigned to this bin (1):
- MCO01G749
